Cell wall organisation > hemicellulose > xylan > biosynthesis > glucuronosyltransferase activities > glucuronoxylan glucuronosyltransferase (IRX7)
Oryza sativa ssp. indica, MapMan bin assignment (PLAZA 5.0)

Identifier: 21.2.2.1.2.2
Parent bin: Cell wall organisation > hemicellulose > xylan > biosynthesis > glucuronosyltransferase activities

Genes assigned to this bin (1):
- OsR498G0305094500.01
